A KEGG organism pathway
Organism: Streptomyces albidoflavus (Prokaryotes > Bacteria > Actinomycetota > Streptomyces)
Genes are placed on KEGG's reference pathway by orthology. The organism may not use every step.

[Reactions]
* L-Glutamate => L-Glutamyl 5-phosphate. ATP + L-Glutamate <=> ADP + L-Glutamyl 5-phosphate (R00239, EC 2.7.2.11). Catalysed by glutamate 5-kinase: XNR_4350.
* L-Glutamyl 5-phosphate => L-Glutamate 5-semialdehyde. L-Glutamate 5-semialdehyde + Orthophosphate + NADP+ <=> L-Glutamyl 5-phosphate + NADPH + H+ (R03313, EC 1.2.1.41). Catalysed by glutamate-5-semialdehyde dehydrogenase: XNR_4352.

Name of this pathway: Carbapenem biosynthesis - Streptomyces albidoflavus
KEGG pathway salb00332
Class: Metabolism > Biosynthesis of other secondary metabolites
